A KEGG organism pathway
Organism: Metabacillus endolithicus (Prokaryotes > Bacteria > Bacilli > Metabacillus)
The steps and any description are KEGG's general ones. This genome's genes are matched to them by orthology.

Reaction sequence 1
(1) Acetyl-[acyl-carrier protein] + Malonyl-[acyl-carrier protein] => Acetoacetyl-[acp]. Acetyl-[acyl-carrier protein] + Malonyl-[acyl-carrier protein] <=> Acetoacetyl-[acp] + CO2 + Acyl-carrier protein (R04355, EC 2.3.1.179). Catalysed by 3-oxoacyl-[acyl-carrier-protein] synthase II: fabF (MVE64_18030), fabF (MVE64_02630).
(2) Acetoacetyl-[acp] <=> (3R)-3-Hydroxybutanoyl-[acyl-carrier protein]. (3R)-3-Hydroxybutanoyl-[acyl-carrier protein] + NADP+ <=> Acetoacetyl-[acp] + NADPH + H+ (R04533, EC 1.1.1.100). Catalysed by 3-oxoacyl-[acyl-carrier protein] reductase: MVE64_07095, MVE64_22090, MVE64_22160, fabG (MVE64_23420), MVE64_23935, fabG (MVE64_02680).
(3) (3R)-3-Hydroxybutanoyl-[acyl-carrier protein] <=> But-2-enoyl-[acyl-carrier protein]. (3R)-3-Hydroxybutanoyl-[acyl-carrier protein] <=> But-2-enoyl-[acyl-carrier protein] + H2O (R04428, EC 4.2.1.59). Catalysed by 3-hydroxyacyl-[acyl-carrier-protein] dehydratase: fabZ (MVE64_11940), fabZ (MVE64_02395).
(4) But-2-enoyl-[acyl-carrier protein] <=> Butyryl-[acp]. Butyryl-[acp] + NAD+ <=> But-2-enoyl-[acyl-carrier protein] + NADH + H+ (R04429, EC 1.3.1.9). Catalysed by enoyl-[acyl-carrier protein] reductase I: fabI (MVE64_18220). Alternatively: Butyryl-[acp] + NADP+ <=> But-2-enoyl-[acyl-carrier protein] + NADPH + H+ (R04430, EC 1.3.1.10, 1.3.1.104). Catalysed by enoyl-[acyl-carrier protein] reductase I: fabI; enoyl-[acyl-carrier protein] reductase III: fabL (MVE64_16440).
(5) Butyryl-[acp] + Malonyl-[acyl-carrier protein] => 3-Oxohexanoyl-[acp]. Butyryl-[acp] + Malonyl-[acyl-carrier protein] <=> 3-Oxohexanoyl-[acp] + CO2 + Acyl-carrier protein (R04952, EC 2.3.1.179). Catalysed by 3-oxoacyl-[acyl-carrier-protein] synthase II: fabF.
(6) 3-Oxohexanoyl-[acp] <=> (3R)-3-Hydroxyhexanoyl-[acyl-carrier protein]. (3R)-3-Hydroxyhexanoyl-[acyl-carrier protein] + NADP+ <=> 3-Oxohexanoyl-[acp] + NADPH + H+ (R04953, EC 1.1.1.100). Catalysed by 3-oxoacyl-[acyl-carrier protein] reductase: MVE64_07095, MVE64_22090, MVE64_22160, fabG, MVE64_23935.
(7) (3R)-3-Hydroxyhexanoyl-[acyl-carrier protein] <=> trans-Hex-2-enoyl-[acp]. (3R)-3-Hydroxyhexanoyl-[acyl-carrier protein] <=> trans-Hex-2-enoyl-[acp] + H2O (R04954, EC 4.2.1.59). Catalysed by 3-hydroxyacyl-[acyl-carrier-protein] dehydratase: fabZ.
(8) trans-Hex-2-enoyl-[acp] <=> Hexanoyl-[acp]. Hexanoyl-[acp] + NAD+ <=> trans-Hex-2-enoyl-[acp] + NADH + H+ (R04955, EC 1.3.1.9). Catalysed by enoyl-[acyl-carrier protein] reductase I: fabI. Alternatively: Hexanoyl-[acp] + NADP+ <=> trans-Hex-2-enoyl-[acp] + NADPH + H+ (R04956, EC 1.3.1.10, 1.3.1.104). Catalysed by enoyl-[acyl-carrier protein] reductase I: fabI; enoyl-[acyl-carrier protein] reductase III: fabL.
(9) Hexanoyl-[acp] + Malonyl-[acyl-carrier protein] => 3-Oxooctanoyl-[acp]. Hexanoyl-[acp] + Malonyl-[acyl-carrier protein] <=> 3-Oxooctanoyl-[acp] + CO2 + Acyl-carrier protein (R04957, EC 2.3.1.179). Catalysed by 3-oxoacyl-[acyl-carrier-protein] synthase II: fabF.
(10) 3-Oxooctanoyl-[acp] <=> (3R)-3-Hydroxyoctanoyl-[acyl-carrier protein]. (3R)-3-Hydroxyoctanoyl-[acyl-carrier protein] + NADP+ <=> 3-Oxooctanoyl-[acp] + NADPH + H+ (R04536, EC 1.1.1.100). Catalysed by 3-oxoacyl-[acyl-carrier protein] reductase: MVE64_07095, MVE64_22090, MVE64_22160, fabG, MVE64_23935.
(11) (3R)-3-Hydroxyoctanoyl-[acyl-carrier protein] <=> trans-Oct-2-enoyl-[acp]. (3R)-3-Hydroxyoctanoyl-[acyl-carrier protein] <=> trans-Oct-2-enoyl-[acp] + H2O (R04537, EC 4.2.1.59). Catalysed by 3-hydroxyacyl-[acyl-carrier-protein] dehydratase: fabZ.
(12) trans-Oct-2-enoyl-[acp] <=> Octanoyl-[acp]. Octanoyl-[acp] + NAD+ <=> trans-Oct-2-enoyl-[acp] + NADH + H+ (R04958, EC 1.3.1.9). Catalysed by enoyl-[acyl-carrier protein] reductase I: fabI. Alternatively: Octanoyl-[acp] + NADP+ <=> trans-Oct-2-enoyl-[acp] + NADPH + H+ (R04959, EC 1.3.1.10, 1.3.1.104). Catalysed by enoyl-[acyl-carrier protein] reductase I: fabI; enoyl-[acyl-carrier protein] reductase III: fabL.
(13) Octanoyl-[acp] + Malonyl-[acyl-carrier protein] => 3-Oxodecanoyl-[acp]. Octanoyl-[acp] + Malonyl-[acyl-carrier protein] <=> 3-Oxodecanoyl-[acp] + CO2 + Acyl-carrier protein (R04960, EC 2.3.1.179). Catalysed by 3-oxoacyl-[acyl-carrier-protein] synthase II: fabF.
(14) 3-Oxodecanoyl-[acp] <=> (3R)-3-Hydroxydecanoyl-[acyl-carrier protein]. (3R)-3-Hydroxydecanoyl-[acyl-carrier protein] + NADP+ <=> 3-Oxodecanoyl-[acp] + NADPH (R04534, EC 1.1.1.100). Catalysed by 3-oxoacyl-[acyl-carrier protein] reductase: MVE64_07095, MVE64_22090, MVE64_22160, fabG, MVE64_23935.
(15) (3R)-3-Hydroxydecanoyl-[acyl-carrier protein] <=> trans-Dec-2-enoyl-[acp]. (3R)-3-Hydroxydecanoyl-[acyl-carrier protein] <=> trans-Dec-2-enoyl-[acp] + H2O (R04535, EC 4.2.1.59). Catalysed by 3-hydroxyacyl-[acyl-carrier-protein] dehydratase: fabZ.
(16) trans-Dec-2-enoyl-[acp] <=> Decanoyl-[acp]. Decanoyl-[acp] + NAD+ <=> trans-Dec-2-enoyl-[acp] + NADH + H+ (R04961, EC 1.3.1.9). Catalysed by enoyl-[acyl-carrier protein] reductase I: fabI. Alternatively: Decanoyl-[acp] + NADP+ <=> trans-Dec-2-enoyl-[acp] + NADPH + H+ (R04962, EC 1.3.1.10, 1.3.1.104). Catalysed by enoyl-[acyl-carrier protein] reductase I: fabI; enoyl-[acyl-carrier protein] reductase III: fabL.
(17) Decanoyl-[acp] + Malonyl-[acyl-carrier protein] => 3-Oxododecanoyl-[acp]. Decanoyl-[acp] + Malonyl-[acyl-carrier protein] <=> 3-Oxododecanoyl-[acp] + CO2 + Acyl-carrier protein (R04963, EC 2.3.1.179). Catalysed by 3-oxoacyl-[acyl-carrier-protein] synthase II: fabF.
(18) 3-Oxododecanoyl-[acp] <=> (3R)-3-Hydroxydodecanoyl-[acyl-carrier protein]. (3R)-3-Hydroxydodecanoyl-[acyl-carrier protein] + NADP+ <=> 3-Oxododecanoyl-[acp] + NADPH + H+ (R04964, EC 1.1.1.100). Catalysed by 3-oxoacyl-[acyl-carrier protein] reductase: MVE64_07095, MVE64_22090, MVE64_22160, fabG, MVE64_23935.
(19) (3R)-3-Hydroxydodecanoyl-[acyl-carrier protein] <=> trans-Dodec-2-enoyl-[acp]. (3R)-3-Hydroxydodecanoyl-[acyl-carrier protein] <=> trans-Dodec-2-enoyl-[acp] + H2O (R04965, EC 4.2.1.59). Catalysed by 3-hydroxyacyl-[acyl-carrier-protein] dehydratase: fabZ.
(20) trans-Dodec-2-enoyl-[acp] <=> Dodecanoyl-[acyl-carrier protein]. Dodecanoyl-[acyl-carrier protein] + NAD+ <=> trans-Dodec-2-enoyl-[acp] + NADH + H+ (R04724, EC 1.3.1.9). Catalysed by enoyl-[acyl-carrier protein] reductase I: fabI. Alternatively: Dodecanoyl-[acyl-carrier protein] + NADP+ <=> trans-Dodec-2-enoyl-[acp] + NADPH + H+ (R04725, EC 1.3.1.10, 1.3.1.104). Catalysed by enoyl-[acyl-carrier protein] reductase I: fabI; enoyl-[acyl-carrier protein] reductase III: fabL.
(21) Dodecanoyl-[acyl-carrier protein] + Malonyl-[acyl-carrier protein] => 3-Oxotetradecanoyl-[acp]. Dodecanoyl-[acyl-carrier protein] + Malonyl-[acyl-carrier protein] <=> 3-Oxotetradecanoyl-[acp] + CO2 + Acyl-carrier protein (R04726, EC 2.3.1.179). Catalysed by 3-oxoacyl-[acyl-carrier-protein] synthase II: fabF.
(22) 3-Oxotetradecanoyl-[acp] <=> (3R)-3-Hydroxytetradecanoyl-[acyl-carrier protein]. (3R)-3-Hydroxytetradecanoyl-[acyl-carrier protein] + NADP+ <=> 3-Oxotetradecanoyl-[acp] + NADPH + H+ (R04566, EC 1.1.1.100). Catalysed by 3-oxoacyl-[acyl-carrier protein] reductase: MVE64_07095, MVE64_22090, MVE64_22160, fabG, MVE64_23935.
(23) (3R)-3-Hydroxytetradecanoyl-[acyl-carrier protein] <=> trans-Tetradec-2-enoyl-[acp]. (3R)-3-Hydroxytetradecanoyl-[acyl-carrier protein] <=> trans-Tetradec-2-enoyl-[acp] + H2O (R04568, EC 4.2.1.59). Catalysed by 3-hydroxyacyl-[acyl-carrier-protein] dehydratase: fabZ.
(24) trans-Tetradec-2-enoyl-[acp] <=> Tetradecanoyl-[acp]. Tetradecanoyl-[acp] + NAD+ <=> trans-Tetradec-2-enoyl-[acp] + NADH + H+ (R04966, EC 1.3.1.9). Catalysed by enoyl-[acyl-carrier protein] reductase I: fabI. Alternatively: Tetradecanoyl-[acp] + NADP+ <=> trans-Tetradec-2-enoyl-[acp] + NADPH + H+ (R04967, EC 1.3.1.10, 1.3.1.104). Catalysed by enoyl-[acyl-carrier protein] reductase I: fabI; enoyl-[acyl-carrier protein] reductase III: fabL.
(25) Tetradecanoyl-[acp] + Malonyl-[acyl-carrier protein] => 3-Oxohexadecanoyl-[acp]. Tetradecanoyl-[acp] + Malonyl-[acyl-carrier protein] <=> 3-Oxohexadecanoyl-[acp] + CO2 + Acyl-carrier protein (R04968, EC 2.3.1.179). Catalysed by 3-oxoacyl-[acyl-carrier-protein] synthase II: fabF.
(26) 3-Oxohexadecanoyl-[acp] <=> (3R)-3-Hydroxypalmitoyl-[acyl-carrier protein]. (3R)-3-Hydroxypalmitoyl-[acyl-carrier protein] + NADP+ <=> 3-Oxohexadecanoyl-[acp] + NADPH + H+ (R04543, EC 1.1.1.100). Catalysed by 3-oxoacyl-[acyl-carrier protein] reductase: MVE64_07095, MVE64_22090, MVE64_22160, fabG, MVE64_23935.
(27) (3R)-3-Hydroxypalmitoyl-[acyl-carrier protein] <=> trans-Hexadec-2-enoyl-[acp]. (3R)-3-Hydroxypalmitoyl-[acyl-carrier protein] <=> trans-Hexadec-2-enoyl-[acp] + H2O (R04544, EC 4.2.1.59). Catalysed by 3-hydroxyacyl-[acyl-carrier-protein] dehydratase: fabZ.
(28) trans-Hexadec-2-enoyl-[acp] <=> Hexadecanoyl-[acp]. Hexadecanoyl-[acp] + NAD+ <=> trans-Hexadec-2-enoyl-[acp] + NADH + H+ (R04969, EC 1.3.1.9). Catalysed by enoyl-[acyl-carrier protein] reductase I: fabI. Alternatively: Hexadecanoyl-[acp] + NADP+ <=> trans-Hexadec-2-enoyl-[acp] + NADPH + H+ (R04970, EC 1.3.1.10, 1.3.1.104). Catalysed by enoyl-[acyl-carrier protein] reductase I: fabI; enoyl-[acyl-carrier protein] reductase III: fabL.

Reaction sequence 2 (genes listed for only part of it)
(1) Acetyl-CoA <=> Malonyl-CoA. ATP + Acetyl-CoA + HCO3- <=> ADP + Orthophosphate + Malonyl-CoA (R00742, EC 6.4.1.2). Catalysed by acetyl-CoA carboxylase, biotin carboxylase subunit: accC (MVE64_04975), accC (MVE64_12270), MVE64_02460; acetyl-CoA carboxylase carboxyl transferase subunit alpha: accA (MVE64_07025); acetyl-CoA carboxylase carboxyl transferase subunit beta: accD (MVE64_07030); acetyl-CoA carboxylase biotin carboxyl carrier protein: accB (MVE64_04980), MVE64_02480.
(2) Malonyl-CoA => Malonyl-[acyl-carrier protein]. Malonyl-CoA + Acyl-carrier protein <=> CoA + Malonyl-[acyl-carrier protein] (R01626, EC 2.3.1.39). Catalysed by [acyl-carrier-protein] S-malonyltransferase: fabD (MVE64_23415).
(3) From the substrate of step 1: Acetyl-CoA => Acetyl-[acyl-carrier protein]. Reaction R01624. No gene is listed for this step.
(4) Acetyl-[acyl-carrier protein] + Malonyl-[acyl-carrier protein] => Acetoacetyl-[acp]. Reaction R04355 (fabF), as in step 1 of reaction sequence 1.
- Alternative to steps 3-4: Acetyl-CoA + Malonyl-[acyl-carrier protein] => Acetoacetyl-[acp]. Acetyl-CoA + Malonyl-[acyl-carrier protein] <=> Acetoacetyl-[acp] + CoA + CO2 (R10707, EC 2.3.1.180). Catalysed by 3-oxoacyl-[acyl-carrier-protein] synthase III: MVE64_18025.

Further reactions
- Hexadecanoic acid => Palmitoyl-CoA. ATP + Hexadecanoic acid + CoA <=> AMP + Palmitoyl-CoA + Diphosphate (R01280, EC 6.2.1.3). Catalysed by long-chain-fatty-acid---CoA ligase: MVE64_06805, MVE64_02730.
- Acyl-[acyl-carrier protein] + Malonyl-[acyl-carrier protein] => 3-Oxoacyl-[acyl-carrier protein]. Acyl-[acyl-carrier protein] + Malonyl-[acyl-carrier protein] <=> 3-Oxoacyl-[acyl-carrier protein] + CO2 + Acyl-carrier protein (R02768, EC 2.3.1.179). Catalysed by 3-oxoacyl-[acyl-carrier-protein] synthase II: fabF.
- 3-Oxoacyl-[acyl-carrier protein] <=> (3R)-3-Hydroxyacyl-[acyl-carrier protein]. (3R)-3-Hydroxyacyl-[acyl-carrier protein] + NADP+ <=> 3-Oxoacyl-[acyl-carrier protein] + NADPH + H+ (R02767, EC 1.1.1.100). Catalysed by 3-oxoacyl-[acyl-carrier protein] reductase: MVE64_07095, MVE64_22090, MVE64_22160, fabG, MVE64_23935.
- (3R)-3-Hydroxyacyl-[acyl-carrier protein] <=> trans-2,3-Dehydroacyl-[acyl-carrier protein]. (3R)-3-Hydroxyacyl-[acyl-carrier protein] <=> trans-2,3-Dehydroacyl-[acyl-carrier protein] + H2O (R10208, EC 4.2.1.59). Catalysed by 3-hydroxyacyl-[acyl-carrier-protein] dehydratase: fabZ.
- trans-2,3-Dehydroacyl-[acyl-carrier protein] <=> Acyl-[acyl-carrier protein]. Acyl-[acyl-carrier protein] + NAD+ <=> trans-2,3-Dehydroacyl-[acyl-carrier protein] + NADH + H+ (R01403, EC 1.3.1.9). Catalysed by enoyl-[acyl-carrier protein] reductase I: fabI.
- trans-2,3-Dehydroacyl-[acyl-carrier protein] <=> Acyl-[acyl-carrier protein]. Acyl-[acyl-carrier protein] + NADP+ <=> trans-2,3-Dehydroacyl-[acyl-carrier protein] + NADPH + H+ (R01404, EC 1.3.1.10, 1.3.1.104). Catalysed by enoyl-[acyl-carrier protein] reductase I: fabI; enoyl-[acyl-carrier protein] reductase III: fabL.
- Hexadecanoyl-[acp] + Malonyl-[acyl-carrier protein] => 3-Oxostearoyl-[acp]. Hexadecanoyl-[acp] + Malonyl-[acyl-carrier protein] <=> 3-Oxostearoyl-[acp] + Acyl-carrier protein + CO2 (R07762, EC 2.3.1.179). Catalysed by 3-oxoacyl-[acyl-carrier-protein] synthase II: fabF.
- 3-Oxostearoyl-[acp] <=> (3R)-3-Hydroxyoctadecanoyl-[acyl-carrier protein]. 3-Oxostearoyl-[acp] + NADPH + H+ <=> (3R)-3-Hydroxyoctadecanoyl-[acyl-carrier protein] + NADP+ (R07763, EC 1.1.1.100). Catalysed by 3-oxoacyl-[acyl-carrier protein] reductase: MVE64_07095, MVE64_22090, MVE64_22160, fabG, MVE64_23935.
- (3R)-3-Hydroxyoctadecanoyl-[acyl-carrier protein] <=> (2E)-Octadecenoyl-[acp]. (3R)-3-Hydroxyoctadecanoyl-[acyl-carrier protein] <=> (2E)-Octadecenoyl-[acp] + H2O (R07764, EC 2.3.1.-, 4.2.1.-). Catalysed by 3-hydroxyacyl-[acyl-carrier-protein] dehydratase: fabZ.
- (2E)-Octadecenoyl-[acp] <=> Octadecanoyl-[acyl-carrier protein]. (2E)-Octadecenoyl-[acp] + NADH + H+ <=> Octadecanoyl-[acyl-carrier protein] + NAD+ (R07765, EC 1.3.1.9). Catalysed by enoyl-[acyl-carrier protein] reductase I: fabI.
- Long-chain fatty acid => Long-chain acyl-CoA. ATP + Long-chain fatty acid + CoA <=> AMP + Diphosphate + Long-chain acyl-CoA (R00390, EC 6.2.1.3). Catalysed by long-chain-fatty-acid---CoA ligase: MVE64_06805, MVE64_02730.

Other genes on the map
- acpP (MVE64_23425): acyl carrier protein [K02078]

This pathway is Fatty acid biosynthesis - Metabacillus endolithicus.
KEGG pathway menl00061
Class: Metabolism > Lipid metabolism

Modules complete in this genome
- beta-Oxidation, acyl-CoA synthesis (M00086)
- Fatty acid biosynthesis, initiation (M00082)
- Fatty acid biosynthesis, elongation (M00083)
